Clusters of the STRING functional association network
Organism: Papaver somniferum

Mixed, incl. Triglyceride catabolic process, and Patatin-like phospholipase domain containing protein 8-like: C5167_037705, C5167_037389, C5167_038253, C5167_019119, C5167_019772, C5167_013129, C5167_022099, C5167_024332, C5167_010129, C5167_032310, C5167_034695, C5167_049950, C5167_003319, C5167_003593, C5167_043008
Mixed, incl. Triglyceride catabolic process, and Calcium-dependent phospholipase A2 activity: C5167_022099, C5167_010129, C5167_034695, C5167_003319, C5167_003593
Patatin-like phospholipase domain containing protein 8-like, and Allene oxide synthase activity: C5167_038253, C5167_019119, C5167_019772, C5167_032310, C5167_049950, C5167_043008
Mostly uncharacterized, incl. Methyltransferase domain, and Regulation of cell activation: C5167_038518, C5167_038567, C5167_040396, C5167_040038, C5167_040368, C5167_019182, C5167_018992, C5167_011981, C5167_020433, C5167_020994, C5167_021336, C5167_013195, C5167_015151, C5167_006413, C5167_023444, C5167_024214, C5167_024442, C5167_025064, C5167_025232, C5167_009719, C5167_011613, C5167_010900, C5167_010928, C5167_033551, C5167_032089, C5167_032575, C5167_034693, C5167_049759, C5167_049359, C5167_050669, C5167_000305, C5167_002112, C5167_002408, C5167_002626, C5167_002867, C5167_043102, C5167_043955, C5167_045407, C5167_046777, C5167_046908
Mostly uncharacterized, incl. Regulation of cell activation, and Neurobeachin, alpha-solenoid region: C5167_038518, C5167_038567, C5167_040396, C5167_040368, C5167_019182, C5167_018992, C5167_020433, C5167_020994, C5167_021336, C5167_013195, C5167_015151, C5167_006413, C5167_023444, C5167_024442, C5167_025232, C5167_010900, C5167_010928, C5167_032089, C5167_032575, C5167_034693, C5167_049759, C5167_049359, C5167_050669, C5167_002408, C5167_002626, C5167_002867, C5167_043102, C5167_043955, C5167_046777
Mixed, incl. Neurobeachin, alpha-solenoid region, and Protein of unknown function DUF3754: C5167_038567, C5167_040368, C5167_021336, C5167_013195, C5167_015151, C5167_006413, C5167_025232, C5167_010900, C5167_032089, C5167_032575, C5167_049759, C5167_049359, C5167_002408, C5167_002626, C5167_043955, C5167_046777
Mixed, incl. Neurobeachin, alpha-solenoid region, and Protein of unknown function DUF3754: C5167_038567, C5167_040368, C5167_015151, C5167_025232, C5167_010900, C5167_032089, C5167_032575, C5167_049759, C5167_049359, C5167_002408, C5167_002626
Mixed, incl. Neurobeachin, alpha-solenoid region, and RNA polymerase-associated protein Ctr9: C5167_038567, C5167_015151, C5167_032089, C5167_002408, C5167_002626
Mixed, incl. PHIP1, RNA recognition motif 2, and Hydrolysis of LPC: C5167_021336, C5167_013195, C5167_006413, C5167_043955, C5167_046777
Mixed, incl. Regulation of cell activation, and Protein of unknown function DUF3531: C5167_038518, C5167_040396, C5167_019182, C5167_018992, C5167_020433, C5167_020994, C5167_023444, C5167_024442, C5167_010928, C5167_034693, C5167_050669, C5167_002867, C5167_043102
Mixed, incl. Regulation of cell activation, and Folic acid transport: C5167_038518, C5167_019182, C5167_018992, C5167_020994, C5167_010928, C5167_050669
Mixed, incl. Methyltransferase domain, and ZNRF4 /RNF13/RNF167, PA domain: C5167_040038, C5167_011981, C5167_024214, C5167_025064, C5167_009719, C5167_011613, C5167_033551, C5167_000305, C5167_002112, C5167_045407, C5167_046908
Methyltransferase domain, and ZNRF4 /RNF13/RNF167, PA domain: C5167_040038, C5167_011981, C5167_024214, C5167_009719, C5167_033551
Preribosome, large subunit precursor, and GTP-binding protein, orthogonal bundle domain superfamily: C5167_036773, C5167_039428, C5167_016910, C5167_041060, C5167_041242, C5167_018354, C5167_019931, C5167_020960, C5167_020513, C5167_012658, C5167_012071, C5167_012998, C5167_013001, C5167_013806, C5167_015024, C5167_015496, C5167_005056, C5167_005821, C5167_006170, C5167_006158, C5167_006418, C5167_022715, C5167_023577, C5167_022995, C5167_023304, C5167_023770, C5167_024970, C5167_024328, C5167_025480, C5167_008938, C5167_009821, C5167_011357, C5167_010402, C5167_031479, C5167_034139, C5167_032604, C5167_033570, C5167_033273, C5167_034571, C5167_033158, C5167_033871, C5167_034255, C5167_034337, C5167_034691, C5167_034494, C5167_035064, C5167_048687, C5167_048973, C5167_050118, C5167_050615, C5167_050450, C5167_001060, C5167_000665, C5167_003907, C5167_001718, C5167_002321, C5167_003905, C5167_003518, C5167_046049, C5167_046927
Mixed, incl. MAP kinase kinase kinase activity, and Oil body-associated protein-like: C5167_036690, C5167_038276, C5167_039705, C5167_039464, C5167_039507, C5167_017797, C5167_017814, C5167_018884, C5167_018290, C5167_018285, C5167_018893, C5167_019816, C5167_019814, C5167_021055, C5167_021061, C5167_020751, C5167_013270, C5167_015050, C5167_015147, C5167_015473, C5167_006162, C5167_005804, C5167_005886, C5167_006702, C5167_022632, C5167_024008, C5167_022752, C5167_024015, C5167_023979, C5167_024120, C5167_025444, C5167_008683, C5167_009140, C5167_008892, C5167_009018, C5167_011206, C5167_031928, C5167_032006, C5167_032472, C5167_031400, C5167_032998, C5167_033305, C5167_034314, C5167_034165, C5167_035147, C5167_049102, C5167_049269, C5167_050109, C5167_050428, C5167_000679, C5167_001106, C5167_002627, C5167_042359, C5167_043281, C5167_043625, C5167_047025, C5167_046614, C5167_047557
Mixed, incl. MAP kinase kinase kinase activity, and Centromere complex assembly: C5167_036690, C5167_038276, C5167_039464, C5167_017797, C5167_017814, C5167_018884, C5167_018290, C5167_018285, C5167_018893, C5167_019814, C5167_021055, C5167_021061, C5167_020751, C5167_013270, C5167_015050, C5167_015473, C5167_005804, C5167_005886, C5167_022632, C5167_024008, C5167_022752, C5167_024015, C5167_023979, C5167_024120, C5167_025444, C5167_008683, C5167_009140, C5167_032006, C5167_032472, C5167_031400, C5167_032998, C5167_033305, C5167_034314, C5167_035147, C5167_049102, C5167_050109, C5167_050428, C5167_000679, C5167_042359, C5167_043281, C5167_043625, C5167_046614, C5167_047557
Mixed, incl. Centromere complex assembly, and Interleukin-1 signaling: C5167_038276, C5167_039464, C5167_017797, C5167_017814, C5167_018884, C5167_018290, C5167_018285, C5167_018893, C5167_019814, C5167_021055, C5167_021061, C5167_020751, C5167_013270, C5167_015050, C5167_015473, C5167_005804, C5167_022632, C5167_024008, C5167_024120, C5167_025444, C5167_008683, C5167_009140, C5167_032006, C5167_032472, C5167_031400, C5167_032998, C5167_033305, C5167_034314, C5167_035147, C5167_049102, C5167_050109, C5167_050428, C5167_000679, C5167_042359, C5167_043281, C5167_043625, C5167_046614, C5167_047557
Mixed, incl. Centromere complex assembly, and Interleukin-1 signaling: C5167_038276, C5167_039464, C5167_017797, C5167_017814, C5167_018884, C5167_018290, C5167_018285, C5167_018893, C5167_019814, C5167_021055, C5167_021061, C5167_020751, C5167_013270, C5167_015473, C5167_024120, C5167_025444, C5167_008683, C5167_009140, C5167_032006, C5167_032472, C5167_031400, C5167_032998, C5167_033305, C5167_034314, C5167_035147, C5167_049102, C5167_050109, C5167_050428, C5167_000679, C5167_042359, C5167_043281, C5167_046614, C5167_047557
Mixed, incl. Centromere complex assembly, and Protein BIG GRAIN 1-like: C5167_038276, C5167_039464, C5167_017797, C5167_017814, C5167_018884, C5167_018290, C5167_018285, C5167_018893, C5167_019814, C5167_021055, C5167_021061, C5167_013270, C5167_015473, C5167_024120, C5167_008683, C5167_009140, C5167_032006, C5167_032472, C5167_031400, C5167_032998, C5167_034314, C5167_035147, C5167_049102, C5167_050109, C5167_000679, C5167_042359, C5167_046614, C5167_047557
Mixed, incl. Centromere complex assembly, and Protein BIG GRAIN 1-like: C5167_038276, C5167_039464, C5167_017797, C5167_017814, C5167_018884, C5167_018893, C5167_019814, C5167_021055, C5167_021061, C5167_013270, C5167_015473, C5167_024120, C5167_008683, C5167_009140, C5167_032006, C5167_032472, C5167_031400, C5167_032998, C5167_034314, C5167_000679, C5167_042359, C5167_046614, C5167_047557
Mixed, incl. Protein BIG GRAIN 1-like, and Centromere complex assembly: C5167_039464, C5167_017814, C5167_018884, C5167_018893, C5167_021061, C5167_015473, C5167_024120, C5167_009140, C5167_032006, C5167_031400, C5167_032998, C5167_034314, C5167_000679, C5167_042359, C5167_046614
Preribosome, large subunit precursor, and GTP-binding protein, orthogonal bundle domain superfamily: C5167_036773, C5167_039428, C5167_016910, C5167_018354, C5167_019931, C5167_020960, C5167_020513, C5167_012658, C5167_012998, C5167_013001, C5167_013806, C5167_015024, C5167_015496, C5167_005056, C5167_005821, C5167_006170, C5167_006158, C5167_006418, C5167_022715, C5167_022995, C5167_023304, C5167_023770, C5167_024970, C5167_025480, C5167_008938, C5167_009821, C5167_011357, C5167_031479, C5167_034139, C5167_032604, C5167_033570, C5167_034571, C5167_033158, C5167_034255, C5167_034337, C5167_034691, C5167_034494, C5167_035064, C5167_048687, C5167_048973, C5167_050118, C5167_050615, C5167_050450, C5167_001060, C5167_000665, C5167_003907, C5167_002321, C5167_003905, C5167_003518, C5167_046049, C5167_046927
Mixed, incl. Serine-threonine protein kinase 19, and Centromere protein O: C5167_039464, C5167_018884, C5167_015473, C5167_024120, C5167_009140, C5167_032006, C5167_032998, C5167_000679, C5167_042359, C5167_046614
Mixed, incl. Centromere protein O, and Serine-threonine protein kinase 19: C5167_015473, C5167_024120, C5167_009140, C5167_000679, C5167_042359
Mixed, incl. Serine-threonine protein kinase 19, and Centromere complex assembly: C5167_039464, C5167_018884, C5167_032006, C5167_032998, C5167_046614
Mixed, incl. Dipeptidylpeptidase IV, N-terminal domain, and Protein CELLULOSE SYNTHASE INTERACTIVE 1/2/3: C5167_038276, C5167_017797, C5167_021055, C5167_013270, C5167_047557
Preribosome, large subunit precursor, and The Brix domain is found in a number of eukaryotic proteins including SSF proteins from yeast and humans, Arabidopsis thaliana Peter Pan-like protein and several hypothetical proteins.: C5167_036773, C5167_039428, C5167_016910, C5167_018354, C5167_019931, C5167_020960, C5167_020513, C5167_012658, C5167_012998, C5167_015496, C5167_005056, C5167_005821, C5167_006170, C5167_006158, C5167_006418, C5167_022715, C5167_022995, C5167_023304, C5167_023770, C5167_024970, C5167_025480, C5167_008938, C5167_011357, C5167_031479, C5167_034139, C5167_032604, C5167_034571, C5167_033158, C5167_034255, C5167_034337, C5167_034691, C5167_034494, C5167_035064, C5167_048687, C5167_048973, C5167_050118, C5167_050615, C5167_001060, C5167_000665, C5167_003907, C5167_002321, C5167_003905, C5167_046927
Preribosome, large subunit precursor, and Metallochaperone-like domain: C5167_036773, C5167_039428, C5167_016910, C5167_018354, C5167_019931, C5167_020960, C5167_020513, C5167_012658, C5167_012998, C5167_015496, C5167_005056, C5167_006158, C5167_006418, C5167_022715, C5167_022995, C5167_023304, C5167_023770, C5167_024970, C5167_025480, C5167_008938, C5167_011357, C5167_031479, C5167_034139, C5167_032604, C5167_033158, C5167_034255, C5167_034337, C5167_034691, C5167_034494, C5167_048687, C5167_050118, C5167_050615, C5167_001060, C5167_000665, C5167_003907, C5167_046927
Mixed, incl. Oil body-associated protein-like, and Universal stress protein A family: C5167_039705, C5167_039507, C5167_019816, C5167_015147, C5167_006702, C5167_008892, C5167_009018, C5167_011206, C5167_031928, C5167_034165, C5167_049269, C5167_002627, C5167_047025
Universal stress protein A family, and Sigma factor PP2C-like phosphatases: C5167_039507, C5167_006702, C5167_009018, C5167_034165, C5167_002627, C5167_047025
Oil body-associated protein-like: C5167_039705, C5167_019816, C5167_015147, C5167_008892, C5167_011206
Brix domain, and Preribosome, large subunit precursor: C5167_039428, C5167_016910, C5167_018354, C5167_019931, C5167_020960, C5167_020513, C5167_012658, C5167_015496, C5167_006158, C5167_006418, C5167_022995, C5167_032604, C5167_033158, C5167_034255, C5167_048687, C5167_050615
Circadian rhythm - plant, and PAS fold-2: C5167_036779, C5167_039162, C5167_038802, C5167_039021, C5167_017091, C5167_017252, C5167_016997, C5167_018443, C5167_017566, C5167_017616, C5167_017733, C5167_018442, C5167_019971, C5167_012562, C5167_012175, C5167_012403, C5167_013139, C5167_014105, C5167_015035, C5167_015376, C5167_014977, C5167_015267, C5167_015268, C5167_004796, C5167_005849, C5167_007193, C5167_005885, C5167_022639, C5167_022675, C5167_024312, C5167_025697, C5167_008232, C5167_009460, C5167_032811, C5167_032688, C5167_032680, C5167_033994, C5167_034611, C5167_034972, C5167_035437, C5167_049353, C5167_048477, C5167_049507, C5167_050530, C5167_002737, C5167_003019, C5167_003113, C5167_042828, C5167_046351, C5167_045795, C5167_046940, C5167_046346, C5167_047490, C5167_047698
Circadian rhythm - plant, and PAS fold-2: C5167_036779, C5167_039162, C5167_038802, C5167_039021, C5167_017091, C5167_017252, C5167_016997, C5167_018443, C5167_017566, C5167_017616, C5167_018442, C5167_019971, C5167_012562, C5167_012175, C5167_012403, C5167_013139, C5167_014105, C5167_015035, C5167_015376, C5167_014977, C5167_015267, C5167_015268, C5167_004796, C5167_005849, C5167_007193, C5167_005885, C5167_022639, C5167_022675, C5167_024312, C5167_025697, C5167_009460, C5167_032811, C5167_032688, C5167_032680, C5167_033994, C5167_034611, C5167_034972, C5167_035437, C5167_049353, C5167_048477, C5167_049507, C5167_050530, C5167_003113, C5167_042828, C5167_046346, C5167_047698
Circadian rhythm - plant, and PAS fold-2: C5167_036779, C5167_039162, C5167_038802, C5167_039021, C5167_017091, C5167_017252, C5167_016997, C5167_018443, C5167_017566, C5167_017616, C5167_018442, C5167_019971, C5167_012562, C5167_012175, C5167_013139, C5167_014105, C5167_015035, C5167_015376, C5167_014977, C5167_015268, C5167_004796, C5167_005849, C5167_022675, C5167_024312, C5167_009460, C5167_032811, C5167_032688, C5167_032680, C5167_033994, C5167_034972, C5167_049353, C5167_048477, C5167_049507, C5167_003113, C5167_042828, C5167_046346, C5167_047698
Circadian rhythm - plant, and GIGANTEA: C5167_039162, C5167_017091, C5167_017252, C5167_016997, C5167_018443, C5167_017566, C5167_017616, C5167_018442, C5167_019971, C5167_012562, C5167_012175, C5167_013139, C5167_014105, C5167_015035, C5167_015376, C5167_014977, C5167_015268, C5167_004796, C5167_024312, C5167_009460, C5167_032811, C5167_032688, C5167_032680, C5167_033994, C5167_034972, C5167_049353, C5167_048477, C5167_049507, C5167_003113, C5167_042828, C5167_046346, C5167_047698
Mixed, incl. Protein EARLY FLOWERING 3-like, and PAS fold-2: C5167_017091, C5167_016997, C5167_018443, C5167_017616, C5167_018442, C5167_019971, C5167_012175, C5167_014105, C5167_015035, C5167_014977, C5167_015268, C5167_032811, C5167_032688, C5167_032680, C5167_034972, C5167_049353, C5167_049507, C5167_003113, C5167_046346
Mixed, incl. Negative regulation of circadian rhythm, and GIGANTEA: C5167_018443, C5167_017616, C5167_019971, C5167_014105, C5167_015268, C5167_032688, C5167_032680, C5167_034972, C5167_049507, C5167_003113, C5167_046346
Mixed, incl. Negative regulation of circadian rhythm, and GIGANTEA: C5167_019971, C5167_014105, C5167_015268, C5167_034972, C5167_049507, C5167_003113
Mixed, incl. The Brix domain is found in a number of eukaryotic proteins including SSF proteins from yeast and humans, Arabidopsis thaliana Peter Pan-like protein and several hypothetical proteins., and WDR74/Nsa1: C5167_039428, C5167_019931, C5167_020960, C5167_012658, C5167_015496, C5167_006418, C5167_022995, C5167_033158, C5167_034255, C5167_048687
